Alanine, aspartate and glutamate metabolism in Nocardia huaxiensis
Subsystem of 2755382.3 (emmamglass/ProbioticsAndWomensHealth), a genome-scale metabolic model of Nocardia huaxiensis. It holds 22 reactions and 63 genes.
The model file names no subsystems; reactions are grouped by the subsystem or pathway that their identifiers have in BiGG, VMH, KEGG or MetaCyc, so a group may be only a fragment of its pathway.
The model names genes by KEGG entries, such as nsr:NS506_03094. These are probably homologs, not this organism's own genes.

- H2O + NAD + L-Alanine <-> NADH + NH3 + Pyruvate + H+ in the cytosol. L-Alanine:NAD+ oxidoreductase (deaminating) (EC 1.4.1.1), encoded by nsr:NS506_03094 or nsr:NS506_04712.
- 2-Oxoglutarate + L-Alanine <-> Pyruvate + L-Glutamate in the cytosol. ALT (EC 2.6.1.2), encoded by nfa:NFA_54270 or nod:FOH10_05760.
- NADP + 2 L-Glutamate <-> NADPH + 2-Oxoglutarate + L-Glutamine + H+ in the cytosol. GOGAT (EC 1.4.1.13), encoded by nsr:NS506_00673 or fno:Fnod_1736 or egv:EGCR1_05740 or nsr:NS506_00674 or ecog:FIV45_16295 or ttd:A3L14_09400 or ppv:NJ69_20190.
- H2O + NADP + L-Glutamate <-> NADPH + NH3 + 2-Oxoglutarate + H+ in the cytosol. Glutamate Dehydrogenase 2 (EC 1.4.1.3, 1.4.1.4), encoded by nsr:NS506_00673 or fno:Fnod_1736 or egv:EGCR1_05740 or nsr:NS506_00674 or ecog:FIV45_16295 or ttd:A3L14_09400 or ppv:NJ69_20190.
- 2-Oxoglutaramate + H2O <-> NH3 + 2-Oxoglutarate in the cytosol. 2-Oxoglutaramate amidohydrolase (EC 3.5.1.-, 3.5.1.111, 3.5.1.3), encoded by hgn:E6W36_08880 or pow:IJ21_24290.
- 2-Oxoglutarate + L-Aspartate <-> L-Glutamate + Oxaloacetate in the cytosol. 2-oxoglutarate-glutamate aminotransferase (EC 2.6.1.1), encoded by thep:DYI95_001560.
- ATP + NH3 + L-Glutamate -> ADP + Phosphate + L-Glutamine + H+ in the cytosol. Glutamate-Ammonia Ligase (EC 6.3.1.2), encoded by nsr:NS506_03151 or nsr:NS506_03127 or nod:FOH10_12345 or nod:FOH10_07900 or roa:Pd630_LPD04277.
- H2O + L-Glutamine -> NH3 + L-Glutamate in the cytosol. GLUN (EC 3.5.1.2, 3.5.1.38, 6.3.5.4), encoded by nod:FOH10_17260 or nsr:NS506_04109 or nda:Ndas_4418 or nsr:NS506_05846 or fsy:FsymDg_3316 or kfv:AS188_06165 or haxi:HAALTHF_04080n or mpl:Mpal_0836.
- L-Glutamine + D-fructose-6-phosphate <-> D-Glucosamine phosphate + L-Glutamate in the cytosol. Glucosamine--Fructose-6-Phosphate Aminotransferase (Isomerizing) (EC 2.6.1.16), encoded by nsr:NS506_00647 or nsr:NS506_07457 or cceu:CBR64_06755 or red:roselon_00100.
- 1-Pyrroline-5-carboxylate + 2 H2O + NADP <-> NADPH + L-Glutamate + H+ in the cytosol. (S)-1-Pyrroline-5-Carboxylate:Nadp+ Oxidoreductase (EC 1.5.1.12), encoded by gms:SOIL9_57740 or nod:FOH10_02885.
- 2 H2O + NAD + 1-Pyrroline-5-carboxylate <-> NADH + L-Glutamate + H+ in the cytosol. 1-Pyrroline-5-Carboxylate Dehydrogenase (EC 1.5.1.12), encoded by gms:SOIL9_57740 or nod:FOH10_02885.
- H2O + NAD + L-Glutamate <-> NADH + NH3 + 2-Oxoglutarate + H+ in the cytosol. L-Glutamate:NAD+ oxidoreductase (deaminating) (EC 1.4.1.2, 1.4.1.3, 1.4.1.4), encoded by nsr:NS506_06953.
- L-Glutamate + H+ -> CO2 + GABA in the cytosol. GLUDC (EC 4.1.1.15), encoded by nsr:NS506_01353.
- H2O + ATP + L-Aspartate + L-Glutamine -> PPi + AMP + L-Glutamate + 2 H+ + L-Asparagine in the cytosol. AS (EC 6.3.5.4), encoded by alo:CRK60331 or pdx:Psed_1849 or amq:AMETH_5469 or nod:FOH10_08060 or eba:ebA4265 or ccro:CMC5_017220.
- L-Asparagine + H2O -> L-Aspartate + NH3 in the cytosol. ASNN (EC 3.5.1.1, 3.5.1.38), encoded by slau:SLA_1544 or nsr:NS506_06426 or cmp:Cha6605_5076.
- L-Aspartate <-> NH3 + Fumarate in the cytosol. L-Aspartate ammonia-lyase (EC 3.5.1.38, 4.3.1.1), encoded by nsr:NS506_06427.
- L-Argininosuccinate <-> L-Arginine + Fumarate in the cytosol. 2-(Nomega-L-arginino)succinate arginine-lyase (fumarate-forming) (EC 4.3.2.1), encoded by cbol:CGC65_22565 or rga:RGR602_PB00322 or nod:FOH10_09580.
- ATP + L-Aspartate + Citrulline -> PPi + AMP + 2 H+ + L-Argininosuccinate in the cytosol. ARGSS (EC 6.3.4.5), encoded by nod:FOH10_09570.
- H2O + O2 + L-Aspartate -> NH3 + H2O2 + Oxaloacetate in the cytosol. L-ASPARTATE-OXIDASE-RXN (EC 1.4.3.16, 1.4.3.2), encoded by nsr:NS506_03465 or nno:NONO_c64090.
- 2-Oxosuccinamate + H2O <-> NH3 + Oxaloacetate in the cytosol. 2-Oxosuccinamate amidohydrolase (EC 3.5.1.-, 3.5.1.3), encoded by hgn:E6W36_08880 or pow:IJ21_24290.
- H2O + NADP + 4-Oxobutanoate <-> NADPH + Succinate + 2 H+ in the cytosol. Succinate-Semialdehyde Dehydrogenase (Nad(P)+) (EC 1.2.1.16, 1.2.1.79), encoded by nod:FOH10_27125 or nsr:NS506_01497 or nbg:DV706_05670 or micb:MicB006_4131 or nsr:NS506_05188 or muz:H4N58_16235 or ncy:NOCYR_2457 or nsr:NS506_00411 or nsr:NS506_04603 or pfla:Pflav_083900 or tbi:Tbis_0627 or psni:NIBR502771_17210.
- H2O + NAD + 4-Oxobutanoate <-> NADH + Succinate + 2 H+ in the cytosol. Succinate-semialdehyde dehydrogenase (EC 1.2.1.16, 1.2.1.24), encoded by nod:FOH10_27125 or nsr:NS506_01497 or nbg:DV706_05670 or micb:MicB006_4131 or nsr:NS506_05188 or muz:H4N58_16235 or ncy:NOCYR_2457 or nsr:NS506_00411 or nsr:NS506_04603 or pfla:Pflav_083900 or tbi:Tbis_0627 or psni:NIBR502771_17210.